Terpenoid biosynthesis in Fusarium poae

Class: Secondary metabolite biosynthesis. Proteins placed by automatic annotation (unreviewed entries).

Member: 4-hydroxybenzoate polyprenyltransferase (EC 2.5.1.39). Genes: FPOA_08584 (A0A1B8AP73)
  an all-trans-polyprenyl diphosphate + 4-hydroxybenzoate = a 4-hydroxy-3-(all-trans-polyprenyl)benzoate + diphosphate [RHEA:44504]
